MapMan bin: RNA processing > ribonuclease activities > RNA-dependent RNase P complex > component RPP25/POP6 or RPP20/POP7
Species: Aquilegia oxysepala
Database: MapMan bin assignment (PLAZA 5.0)
Identifier: 16.6.3.6
Parent bin: RNA processing > ribonuclease activities > RNA-dependent RNase P complex

Genes assigned to this bin (3):
- Aqoxy5G02051
- Aqoxy2G03770
- Aqoxy5G02424
